MapMan bin: Cell wall organisation > hemicellulose > xyloglucan > biosynthesis > 1,2-alpha-fucosyltransferase (FUT)
Species: Helianthus annuus
Database: MapMan bin assignment (PLAZA 5.0)
Identifier: 21.2.1.1.4
Parent bin: Cell wall organisation > hemicellulose > xyloglucan > biosynthesis

Genes assigned to this bin (2):
- HanXRQChr15g0490141
- HanXRQChr05g0154991
